Carnitine biosynthesis in Penicillium oxalicum 114-2

Class: Amine and polyamine biosynthesis. Proteins placed by automatic annotation (unreviewed entries).

Member: trimethyllysine dioxygenase (EC 1.14.11.8). Genes: PDE_02619 (S7ZAN7)
  N(6),N(6),N(6)-trimethyl-L-lysine + 2-oxoglutarate + O2 = (3S)-3-hydroxy-N(6),N(6),N(6)-trimethyl-L-lysine + succinate + CO2 [RHEA:14181]
